KDO(2)-lipid A biosynthesis in Hyphomonas hirschiana VP5

Class: Glycolipid biosynthesis. Proteins placed by automatic annotation (unreviewed entries).

Other members. Genes: acpP (HHI_13540, A0A059FIU0)
